MapMan bin: DNA damage response > nucleotide excision repair (NER) > multi-functional TFIIh complex > CAK kinase module > regulatory subunit CYCH
Species: Glycine max
Database: MapMan bin assignment (MapMan store resource 533)
Identifier: 14.6.3.1.3
Parent bin: DNA damage response > nucleotide excision repair (NER) > multi-functional TFIIh complex > CAK kinase module

Genes assigned to this bin (3):
- glyma.20g234800
- LOC100800023 (cyclin-H1-1)
- LOC547736 (cyclin-H1-1)
